Organism: Sulfitobacter mediterraneus. Proteins placed by automatic annotation (unreviewed entries).

Sub-pathway: L-serine from 3-phospho-D-glycerate
Step 1 of 3: phosphoglycerate dehydrogenase (EC 1.1.1.95); 2-oxoglutarate reductase (EC 1.1.1.399). Genes: PM02_06795 (A0A061SSY9)
  (2R)-3-phosphoglycerate + NAD(+) = 3-phosphooxypyruvate + NADH + H(+) [RHEA:12641]
  (R)-2-hydroxyglutarate + NAD(+) = 2-oxoglutarate + NADH + H(+) [RHEA:49612]
Step 2 of 3: phosphoserine transaminase (EC 2.6.1.52). Genes: PM02_06800 (A0A061SVN7)
  O-phospho-L-serine + 2-oxoglutarate = 3-phosphooxypyruvate + L-glutamate [RHEA:14329]
Step 3 of 3: phosphoserine phosphatase (EC 3.1.3.3). Genes: PM02_06805 (A0A061SP85)
  O-phospho-L-serine + H2O = L-serine + phosphate [RHEA:21208]
  O-phospho-D-serine + H2O = D-serine + phosphate [RHEA:24873]

Pathway: L-serine biosynthesis (amino-acid biosynthesis) in Sulfitobacter mediterraneus.
